Phenylacetate degradation in Psychromonas ingrahamii 37

Class: Aromatic compound metabolism. Proteins placed by automatic annotation (unreviewed entries).

Member: phenylacetate--CoA ligase (EC 6.2.1.30). Genes: Ping_0660 (A1SSP8)
  2-phenylacetate + ATP + CoA = phenylacetyl-CoA + AMP + diphosphate [RHEA:20956]
